Microbulbifer sp. DLAB2-AF

Carbohydrate-active enzymes of this genome, by CAZy family (locus or protein name [GenBank protein]).
Taxonomy ID: 3243395
Lineage: cellular organisms; Bacteria; Pseudomonadati; Pseudomonadota; Gammaproteobacteria; Cellvibrionales; Microbulbiferaceae; Microbulbifer; unclassified Microbulbifer
Glycoside Hydrolases (GH) in 28 proteins; GlycosylTransferases (GT) in 40 proteins; Carbohydrate Esterases (CE) in 4 proteins; Auxiliary Activitys (AA) in 3 proteins; Carbohydrate-Binding Modules (CBM) in 11 proteins

GH3 (2): ACJJH9_04915 [XZY80926.1]; ACJJH9_10905 (NagZ) [XZY78078.1]
GH13 (4): ACJJH9_01540 [XZY80270.1]; ACJJH9_01665 [XZY80295.1]; ACJJH9_01465 [XZY80255.1]; ACJJH9_01535 [XZY80269.1]
GH16 (1): ACJJH9_13885 [XZY78629.1]
GH18 (2): ACJJH9_00375 [XZY80041.1]; ACJJH9_03330 [XZY80619.1]
GH23 (5): ACJJH9_14185 (MltF) [XZY78687.1]; ACJJH9_10955 [XZY78088.1]; ACJJH9_13680 [XZY78595.1]; ACJJH9_07160 [XZY81348.1]; ACJJH9_00900 [XZY80145.1]
GH23+CBM50+CBM50+CBM50 (1): ACJJH9_06520 [XZY81226.1]
GH31 (1): ACJJH9_01545 [XZY80271.1]
GH65 (1): ACJJH9_07320 [XZY81379.1]
GH88 (1): ACJJH9_03375 [XZY80627.1]
GH103 (2): ACJJH9_15265 (MltB) [XZY78895.1]; ACJJH9_18730 [XZY79550.1]
GH178 (1): ACJJH9_12810 [XZY78427.1]
GH191 (1): ACJJH9_07925 [XZY81494.1]
GHnc (2): ACJJH9_00995 [XZY80164.1]; ACJJH9_05655 [XZY81071.1]
GT1 (1): ACJJH9_05435 [XZY81028.1]
GT2 (4): ACJJH9_10110 [XZY81921.1]; ACJJH9_14200 [XZY78690.1]; ACJJH9_12520 [XZY78379.1]; ACJJH9_10100 [XZY81919.1]
GT2+GT2 (3): ACJJH9_03145 [XZY80583.1]; ACJJH9_03250 [XZY80604.1]; ACJJH9_03135 [XZY80581.1]
GT2+GT4 (1): ACJJH9_03245 [XZY80603.1]
GT4 (13): ACJJH9_12820 [XZY78429.1]; ACJJH9_11075 [XZY78105.1]; ACJJH9_11085 [XZY78107.1]; ACJJH9_01250 [XZY81998.1]; ACJJH9_03195 [XZY80593.1]; ACJJH9_03670 [XZY80682.1]; ACJJH9_01285 [XZY80219.1]; ACJJH9_11070 [XZY78104.1]; ACJJH9_12770 [XZY78419.1]; ACJJH9_13095 [XZY78484.1]; ACJJH9_10730 [XZY78046.1]; ACJJH9_14735 [XZY78794.1]; ACJJH9_07025 [XZY81324.1]
GT8 (1): ACJJH9_11540 [XZY78192.1]
GT19 (1): ACJJH9_13455 (LpxB) [XZY78554.1]
GT25 (1): ACJJH9_03955 [XZY80737.1]
GT28 (1): ACJJH9_14420 (MurG) [XZY78733.1]
GT30 (1): ACJJH9_01255 (WaaA) [XZY80213.1]
GT51 (3): ACJJH9_17745 (MrcB) [XZY79360.1]; ACJJH9_18875 [XZY79577.1]; ACJJH9_08820 (PbpC) [XZY81670.1]
GT84+GH189+GH94 (1): ACJJH9_09590 [XZY81819.1]
GT107+GT107 (1): ACJJH9_03265 (fragment) [XZY80607.1]
GT119 (2): ACJJH9_14425 (FtsW) [XZY78734.1]; ACJJH9_15270 (RodA) [XZY78896.1]
GT121 (1): ACJJH9_01230 [XZY80209.1]
GTnc (4): ACJJH9_03260 [XZY80606.1]; ACJJH9_03120 (fragment) [XZY80578.1]; ACJJH9_03200 [XZY80594.1]; ACJJH9_16135 [XZY79060.1]
CE4 (2): ACJJH9_05090 [XZY80961.1]; ACJJH9_12905 [XZY78446.1]
CE9 (1): ACJJH9_14945 (NagA) [XZY78832.1]
CE11 (1): ACJJH9_14395 (LpxC) [XZY78729.1]
AA10 (1): ACJJH9_12500 [XZY78375.1]
AA10+CBM5 (1): ACJJH9_11890 [XZY78258.1]
AA10+CBM73 (1): ACJJH9_01925 (GbpA) [XZY80346.1]
CBM2+CBM2 (1): ACJJH9_13015 [XZY78468.1]
CBM5+CBM5+GH19 (1): ACJJH9_15630 [XZY78963.1]
CBM13 (1): ACJJH9_06800 [XZY81281.1]
CBM48+GH13 (1): ACJJH9_02210 (PulA) [XZY80402.1]
CBM50 (3): ACJJH9_19865 [XZY79768.1]; ACJJH9_18780 [XZY79559.1]; ACJJH9_04970 [XZY80937.1]
CBM92 (1): ACJJH9_09890 [XZY81877.1]